Organism: Bacillus cereus ATCC 14579. Proteins placed by automatic annotation (unreviewed entries).

Sub-pathway: adenosylcobalamin from cob(II)yrinate a,c-diamide
Step 2 of 7: corrinoid adenosyltransferase (EC 2.5.1.17). Genes: BC_1479 (Q813T7)
  2 cob(II)yrinate a,c diamide + reduced [electron-transfer flavoprotein] + 2 ATP = 2 adenosylcob(III)yrinate a,c-diamide + 2 triphosphate + oxidized [electron-transfer flavoprotein] + 3 H(+) [RHEA:11528]
  2 cob(II)alamin + reduced [electron-transfer flavoprotein] + 2 ATP = 2 adenosylcob(III)alamin + 2 triphosphate + oxidized [electron-transfer flavoprotein] + 3 H(+) [RHEA:28671]

Pathway: adenosylcobalamin biosynthesis (cofactor biosynthesis) in Bacillus cereus ATCC 14579.
